One subsystem of Path2Models BMID000000141011, a genome-scale metabolic model of Nasonia vitripennis: 5 reactions and 5 genes.
The model assigns no subsystems; reactions are grouped by the KEGG pathway of their KEGG reaction, so a group may be only a fragment of its pathway. Arrows are two-way because the pipeline did not curate directions.

- (6R)-5,10-methylenetetrahydrofolate + H2O + glycine <=> L-serine + (6S)-5,6,7,8-tetrahydrofolate in the intracellular. 5,10-Methylenetetrahydrofolate:glycine hydroxymethyltransferase (EC 2.1.2.1), encoded by Shmt or LOC100116566.
- H2O + gamma-Glutamyl-beta-cyanoalanine <=> H(+) + 3-cyano-L-alaninate + L-glutamate in the intracellular. (5-Glutamyl)-peptide:amino-acid 5-glutamyltransferase (EC 2.3.2.2), encoded by LOC100117584 or LOC100118496.
- H2O + gamma-glutamyl-beta-aminopropiononitrile <=> β-aminopropionitrile + L-glutamate in the intracellular. gamma-Glutamyl-beta-aminopropiononitrile amidohydrolase (EC 2.3.2.2), encoded by LOC100117584 or LOC100118496.
- H(+) + diphosphate(3-) + AMP + L-asparagine zwitterion <=> NH4(+) + ATP + L-aspartate(1-) in the intracellular. L-aspartate:ammonia ligase (AMP-forming) (EC 6.3.1.1, 6.3.5.4), encoded by AsnS.
- NH4(+) + L-aspartate(1-) <=> L-asparagine zwitterion + H2O in the intracellular. L-Asparagine amidohydrolase (EC 3.5.1.1, 3.5.1.38, 3.5.5.4), encoded by AsnS.

Subsystem: Cyanoamino acid metabolism